# Cysteine and methionine metabolism - Niastella koreensis
KEGG pathway nko00270
Organism: Niastella koreensis (Prokaryotes > Bacteria > Bacteroidota > Niastella)
Derived from the reference map by orthology, which does not show that the pathway is active here.
Class: Metabolism > Amino acid metabolism

Cysteine and methionine are sulfur-containing amino acids. Cysteine is synthesized from serine through different pathways in different organism groups. In bacteria and plants, cysteine is converted from serine (via acetylserine) by transfer of hydrogen sulfide. In animals, methionine-derived homocysteine is used as sulfur source and its condensation product with serine (cystathionine) is converted to cysteine. Cysteine is metabolized to pyruvate in multiple routes. Methionine is an essential amino acid, which animals cannot synthesize. In bacteria and plants, methionine is synthesized from aspartate. S-Adenosylmethionine (SAM), synthesized from methionine and ATP, is a methyl group donor in many important transfer reactions including DNA methylation for regulation of gene expression. SAM may also be used to regenerate methionine in the methionine salvage pathway.

Cysteine biosynthesis, serine => cysteine (module M00021, complete in this genome):
(1) L-Serine <=> O-Acetyl-L-serine. L-Serine + Acetyl-CoA <=> O-Acetyl-L-serine + CoA (R00586, EC 2.3.1.30). Catalysed by serine O-acetyltransferase: Niako_5332, Niako_6978.
(2) O-Acetyl-L-serine + Hydrogen sulfide => L-Cysteine. O-Acetyl-L-serine + Hydrogen sulfide <=> L-Cysteine + Acetate (R00897, EC 2.5.1.47). Catalysed by cysteine synthase: Niako_6979.

Cysteine biosynthesis, homocysteine + serine => cysteine (module M00338, complete in this genome):
(1) L-Serine + L-Homocysteine => L-Cystathionine. L-Serine + L-Homocysteine <=> L-Cystathionine + H2O (R01290, EC 4.2.1.22). Catalysed by cystathionine beta-synthase: Niako_4523.
(2) L-Cystathionine <=> L-Cysteine. L-Cystathionine + H2O <=> L-Cysteine + Ammonia + 2-Oxobutanoate (R01001, EC 4.4.1.1). Catalysed by cystathionine gamma-lyase: Niako_6570.

Methionine biosynthesis, aspartate => homoserine => methionine (module M00017, partly present):
(1) L-Aspartate => 4-Phospho-L-aspartate. ATP + L-Aspartate <=> ADP + 4-Phospho-L-aspartate (R00480, EC 2.7.2.4). Catalysed by aspartate kinase: Niako_2093, Niako_5054; bifunctional aspartokinase / homoserine dehydrogenase 1: Niako_0114.
(2) 4-Phospho-L-aspartate => L-Aspartate 4-semialdehyde. L-Aspartate 4-semialdehyde + Orthophosphate + NADP+ <=> 4-Phospho-L-aspartate + NADPH + H+ (R02291, EC 1.2.1.11). Catalysed by aspartate-semialdehyde dehydrogenase: Niako_6049.
(3) L-Aspartate 4-semialdehyde <=> L-Homoserine. L-Homoserine + NAD+ <=> L-Aspartate 4-semialdehyde + NADH + H+ (R01773, EC 1.1.1.3). Catalysed by homoserine dehydrogenase: Niako_0117; bifunctional aspartokinase / homoserine dehydrogenase 1: Niako_0114. Alternatively: L-Homoserine + NADP+ <=> L-Aspartate 4-semialdehyde + NADPH + H+ (R01775, EC 1.1.1.3). Catalysed by homoserine dehydrogenase: Niako_0117; bifunctional aspartokinase / homoserine dehydrogenase 1: Niako_0114.
(4) L-Homoserine <=> O-Succinyl-L-homoserine. Succinyl-CoA + L-Homoserine <=> CoA + O-Succinyl-L-homoserine (R01777, EC 2.3.1.46). Catalysed by homoserine O-acetyltransferase/O-succinyltransferase: Niako_6988.
(5) O-Succinyl-L-homoserine => L-Cystathionine. Reaction R03260. No gene is listed for this step.
(6) From the product of step 3: L-Homoserine => O-Phospho-L-homoserine. ATP + L-Homoserine <=> ADP + O-Phospho-L-homoserine (R01771, EC 2.7.1.39). Catalysed by homoserine kinase: Niako_0115.
(7) O-Phospho-L-homoserine => L-Cystathionine. Reaction R13363. No gene is listed for this step.
(8) L-Cystathionine => L-Homocysteine. L-Cystathionine + H2O <=> L-Homocysteine + Ammonia + Pyruvate (R01286, EC 4.4.1.13). Catalysed by cysteine-S-conjugate beta-lyase: Niako_0119.
(9) L-Homocysteine => L-Methionine. 5-Methyltetrahydrofolate + L-Homocysteine <=> Tetrahydrofolate + L-Methionine (R00946, EC 2.1.1.13). Catalysed by 5-methyltetrahydrofolate--homocysteine methyltransferase: Niako_6018, Niako_6019. Alternatively: 5-Methyltetrahydropteroyltri-L-glutamate + L-Homocysteine <=> Tetrahydropteroyltri-L-glutamate + L-Methionine (R04405, EC 2.1.1.14). Catalysed by 5-methyltetrahydropteroyltriglutamate--homocysteine methyltransferase: Niako_5488.

Methionine degradation (module M00035, partly present):
(1) L-Methionine => S-Adenosyl-L-methionine. Orthophosphate + Diphosphate + S-Adenosyl-L-methionine <=> ATP + L-Methionine + H2O (R00177, EC 2.5.1.6). Catalysed by S-adenosylmethionine synthetase: Niako_1527.
(2) S-Adenosyl-L-methionine => S-Adenosyl-L-homocysteine. Reaction R04858. No gene is listed for this step.
(3) S-Adenosyl-L-homocysteine => L-Homocysteine. S-Adenosyl-L-homocysteine + H2O <=> Adenosine + L-Homocysteine (R00192, EC 3.13.2.1). Catalysed by adenosylhomocysteinase: Niako_1138.
(4) L-Serine + L-Homocysteine => L-Cystathionine. Reaction R01290 (Niako_4523), as in step 1 of module M00338.

Further reactions:
L-Homoserine => O-Acetyl-L-homoserine. Acetyl-CoA + L-Homoserine <=> CoA + O-Acetyl-L-homoserine (R01776, EC 2.3.1.31). Catalysed by homoserine O-acetyltransferase/O-succinyltransferase: Niako_6988.
2-Oxobutanoate <=> (S)-2-Aminobutanoate. (S)-2-Aminobutanoate + 2-Oxoglutarate <=> 2-Oxobutanoate + L-Glutamate (R10991, EC 2.6.1.42). Catalysed by branched-chain amino acid aminotransferase: Niako_4696, Niako_5073, Niako_5818.
O-Succinyl-L-homoserine => L-Homocysteine. O-Succinyl-L-homoserine + Hydrogen sulfide <=> L-Homocysteine + Succinate (R01288, EC 2.5.1.-). Catalysed by O-succinylhomoserine sulfhydrylase: Niako_6990.
L-Cysteine <=> Pyruvate. L-Cysteine + H2O <=> Hydrogen sulfide + Pyruvate + Ammonia (R00782, EC 4.4.1.1, 4.4.1.13). Catalysed by cystathionine gamma-lyase: Niako_6570; cysteine-S-conjugate beta-lyase: Niako_0119.
3-Sulfino-L-alanine => 3-Sulfinylpyruvate. 3-Sulfino-L-alanine + 2-Oxoglutarate <=> 3-Sulfinylpyruvate + L-Glutamate (R02619, EC 2.6.1.1). Catalysed by aspartate aminotransferase: Niako_0287, Niako_1001, Niako_6088.
Mercaptopyruvate => Pyruvate. Mercaptopyruvate + Thioredoxin <=> Hydrogen sulfide + Pyruvate + Thioredoxin disulfide (R03105, EC 2.8.1.2). Catalysed by thiosulfate/3-mercaptopyruvate sulfurtransferase: Niako_0519.
L-Cysteine <=> Mercaptopyruvate. L-Cysteine + 2-Oxoglutarate <=> Mercaptopyruvate + Glutamate (R00896, EC 2.6.1.1). Catalysed by aspartate aminotransferase: Niako_0287, Niako_1001, Niako_6088.
L-Cysteate <=> 3-Sulfopyruvate. L-Cysteate + 2-Oxoglutarate <=> 3-Sulfopyruvate + L-Glutamate (R02433, EC 2.6.1.1). Catalysed by aspartate aminotransferase: Niako_0287, Niako_1001, Niako_6088.
L-Cystine => Thiocysteine. L-Cystine + H2O <=> Pyruvate + Ammonia + Thiocysteine (R02408, EC 4.4.1.1, 4.4.1.13). Catalysed by cystathionine gamma-lyase: Niako_6570; cysteine-S-conjugate beta-lyase: Niako_0119.
L-Serine => Dehydroalanine. L-Serine <=> Dehydroalanine + H2O (R00590, EC 4.3.1.17). Catalysed by L-serine dehydratase: Niako_1020.
O-Phospho-L-serine <=> 3-Phosphonooxypyruvate. O-Phospho-L-serine + 2-Oxoglutarate <=> 3-Phosphonooxypyruvate + L-Glutamate (R04173, EC 2.6.1.52). Catalysed by phosphoserine aminotransferase: Niako_5812.
3-Phosphonooxypyruvate <=> 3-Phospho-D-glycerate. 3-Phospho-D-glycerate + NAD+ <=> 3-Phosphonooxypyruvate + NADH + H+ (R01513, EC 1.1.1.95). Catalysed by D-3-phosphoglycerate dehydrogenase / 2-oxoglutarate reductase: Niako_1812, Niako_3515, Niako_6927.
O-Phospho-L-serine => L-Cysteine. O-Phospho-L-serine + Hydrogen sulfide <=> L-Cysteine + Orthophosphate (R07274, EC 2.5.1.47). Catalysed by cysteine synthase: Niako_6979.
O-Acetyl-L-serine => S-Sulfo-L-cysteine. O-Acetyl-L-serine + Thiosulfate <=> S-Sulfo-L-cysteine + Acetate (R03132, EC 2.5.1.144). Catalysed by S-sulfo-L-cysteine synthase (O-acetyl-L-serine-dependent): Niako_0944.
L-Methionine S-oxide => L-Methionine. L-Methionine + Thioredoxin disulfide + H2O <=> L-Methionine S-oxide + Thioredoxin (R02025, EC 1.8.4.14). Catalysed by L-methionine (R)-S-oxide reductase: Niako_6340.
(2R)-3-Sulfolactate <=> 3-Sulfopyruvate. (2R)-3-Sulfolactate + NAD+ <=> 3-Sulfopyruvate + NADH + H+ (R07136, EC 1.1.1.37). Catalysed by malate dehydrogenase: Niako_0304.

Modules complete in this genome:
Cysteine biosynthesis, serine => cysteine (M00021)
Cysteine biosynthesis, homocysteine + serine => cysteine (M00338)
